# Ubiquinone and other terpenoid-quinone biosynthesis - Qipengyuania profunda
KEGG pathway qpr00130
Organism: Qipengyuania profunda (Prokaryotes > Bacteria > Alphaproteobacteria > Qipengyuania)
Genes are placed on KEGG's reference pathway by orthology. The organism may not use every step.
Only part of this genome's gene assignments is listed here.
Class: Metabolism > Metabolism of cofactors and vitamins

Reactions
- 4-Hydroxybenzoate + all-trans-Polyprenyl diphosphate => 4-Hydroxy-3-polyprenylbenzoate. all-trans-Polyprenyl diphosphate + 4-Hydroxybenzoate <=> 4-Hydroxy-3-polyprenylbenzoate + Diphosphate (R05000, EC 2.5.1.39). Catalysed by 4-hydroxybenzoate polyprenyltransferase: ubiA (SD421_12860).
- 2-Polyprenyl-6-hydroxyphenol => 2-Polyprenyl-6-methoxyphenol. 2-Polyprenyl-6-hydroxyphenol + S-Adenosyl-L-methionine <=> 2-Polyprenyl-6-methoxyphenol + S-Adenosyl-L-homocysteine (R08769, EC 2.1.1.222). Catalysed by 2-polyprenyl-6-hydroxyphenyl methylase / 3-demethylubiquinone-9 3-methyltransferase: ubiG (SD421_04370).
- 2-Polyprenyl-6-methoxyphenol => 2-Methoxy-6-all-trans-polyprenyl-1,4-benzoquinol. 2-Polyprenyl-6-methoxyphenol + Oxygen <=> 2-Methoxy-6-all-trans-polyprenyl-1,4-benzoquinol + H2O (R12658, EC 1.14.13.-). Catalysed by 2-octaprenyl-6-methoxyphenol hydroxylase: SD421_07670.
- 3-Demethylubiquinol => Ubiquinol. S-Adenosyl-L-methionine + 3-Demethylubiquinol <=> S-Adenosyl-L-homocysteine + Ubiquinol (R12657, EC 2.1.1.64). Catalysed by 2-polyprenyl-6-hydroxyphenyl methylase / 3-demethylubiquinone-9 3-methyltransferase: ubiG.
- 3-(4-Hydroxyphenyl)pyruvate => Homogentisate. 3-(4-Hydroxyphenyl)pyruvate + Oxygen <=> Homogentisate + CO2 (R02521, EC 1.13.11.27). Catalysed by 4-hydroxyphenylpyruvate dioxygenase: hppD (SD421_10570).
- 2-Polyprenyl-6-methoxyphenol + Oxygen <=> 2-Polyprenyl-6-methoxy-1,4-benzoquinone + H2O (R08773, EC 1.14.13.-). Catalysed by 2-octaprenyl-6-methoxyphenol hydroxylase: SD421_07670.
